Organism: Prunus persica
Source: PpersicaCyc enzyme list, placed on PMN pathways by enzyme name (computationally predicted pathway/genome database)

Reaction steps:
1. acetyl-CoA + 3-methyl-2-oxobutanoate + H2O => (2S)-2-isopropylmalate + coenzyme A + H+ (EC 2.3.3.13)
   enzyme: 2-isopropylmalate synthase, encoded by Prupe.6G172500
2. (2S)-2-isopropylmalate <=> 2-isopropylmaleate + H2O (EC 4.2.1.33)
   enzyme: (2S)-2-isopropylmalate hydro-lyase (2-isopropylmaleate-forming), encoded by Prupe.1G049300, Prupe.5G066300
3. 2-isopropylmaleate + H2O <=> (2R,3S)-3-isopropylmalate (EC 4.2.1.33)
   enzyme: 3-isopropylmalate dehydratase, encoded by Prupe.1G049300, Prupe.5G066300
4. (2R,3S)-3-isopropylmalate + NAD+ => (2S)-2-isopropyl-3-oxosuccinate + NADH + H+ (EC 1.1.1.85)
   enzyme: 3-isopropylmalate dehydrogenase, encoded by Prupe.3G094300
5. H+ + (2S)-2-isopropyl-3-oxosuccinate => 4-methyl-2-oxopentanoate + CO2 (spontaneous)
6. L-glutamate + 4-methyl-2-oxopentanoate <=> L-leucine + 2-oxoglutarate (EC 2.6.1.6, 2.6.1.42)
   enzyme: leucine transaminase, encoded by Prupe.1G417100, Prupe.6G214200, Prupe.1G248200, Prupe.6G330000, Prupe.8G155500, Prupe.8G155300, Prupe.1G417000, Prupe.8G155100, Prupe.1G248300, Prupe.8G041500, Prupe.1G416900

Genes (15): Prupe.6G172500, Prupe.1G049300, Prupe.5G066300, Prupe.3G094300, Prupe.1G417100, Prupe.6G214200, Prupe.1G248200, Prupe.6G330000, Prupe.8G155500, Prupe.8G155300, Prupe.1G417000, Prupe.8G155100, Prupe.1G248300, Prupe.8G041500, Prupe.1G416900

This is the pathway L-leucine biosynthesis

Identifier: LEUSYN-PWY
Pathway class: L-leucine Biosynthesis
Part of: superpathway of branched chain amino acid biosynthesis
Linked pathways: 3-methyl-2-oxobutanoate -> L-valine biosynthesis
Evidence in the reference record: experimental

Summary (from the reference record of this pathway):
All three branched-chain amino acids, leucine, isoleucine and valine, are essential amino acids, which human and animals must obtain from their diet. The biosynthesis pathways in plants are largely inferred from microbial pathways. Valine and leucine are both derived from pyruvate. Their biosynthesis shares the same initial steps. On the other hand, isoleucine is derived from threonine. However, the isoleucine biosynthesis pathway is almost parallel to valine biosynthesis, except for its first step which involves a threonine deaminase. These two pathways share four common enzymes, each enzyme has dual substrate specificity. Many steps in the branched-chain amino acid biosynthesis pathways are commercially significant targets for herbicides. They include threonine deaminase, acetolactate synthase, and ketol-acid reductoisomerase. This pathway occurs in plastids.
